One subsystem of ecHumanGEM_batch (ecModels, model), a genome-scale metabolic model of Homo sapiens: 19 reactions and 15 genes.

1. (No1)
   globotriaosylceramide [lysosome] + UDP-N-acetyl-D-galactosamine [lysosome] + 8.0051e-05 prot_O75752 [cytosol] → globoside [lysosome] + H+ [lysosome] + UDP [lysosome]
   Genes: B3GALNT1

2. (No1)
   LacCer pool + UDP-galactose + 5.4616e-08 prot_Q9NPC4 → globotriaosylceramide + H+ + UDP  (cytosol)
   Genes: A4GALT

3. (No1)
   globotriaosylceramide + H2O + 6.2704e-07 prot_P06280 → galactose + LacCer pool  (cytosol)
   Genes: GLA

4. (No1)
   globotriaosylceramide + UDP-N-acetyl-D-galactosamine + 8.0051e-05 prot_O75752 → globoside + H+ + UDP  (cytosol)
   Genes: B3GALNT1

5. (arm)
   globoside + H2O → pmet_HMR_0807  (cytosol)
   Genes: HEXB or HEXD or HEXA

6. (No1)
   0.00010443 prot_P07686 + pmet_HMR_0807 → globotriaosylceramide + N-acetylgalactosamine  (cytosol)
   Genes: HEXB

7. (No2)
   0.00010443 prot_Q8WVB3 + pmet_HMR_0807 → globotriaosylceramide + N-acetylgalactosamine  (cytosol)
   Genes: HEXD

8. (No3)
   0.00010443 prot_P06865 + pmet_HMR_0807 → globotriaosylceramide + N-acetylgalactosamine  (cytosol)
   Genes: HEXA

9. (No1)
   globoside + UDP-galactose + 5.4616e-08 prot_Q9Y2C3 → galactosylgloboside + H+ + UDP  (cytosol)
   Genes: B3GALT5

10. (arm)
   CMP-N-acetylneuraminate + galactosylgloboside → pmet_HMR_0812  (cytosol)
   Genes: ST3GAL1 or ST3GAL4 or ST3GAL2

11. (No1)
   0.00047081 prot_Q11201 + pmet_HMR_0812 → CMP + monosialylgalactosylgloboside  (cytosol)
   Genes: ST3GAL1

12. (No1)
   monosialylgalactosylgloboside + UDP-N-acetyl-D-galactosamine + 0.00024582 prot_Q92185 → H+ + UDP + V3(NeuAc)2-Gb5Cer  (cytosol)
   Genes: ST8SIA1

13. (No2)
   0.00047081 prot_Q11206 + pmet_HMR_0812 → CMP + monosialylgalactosylgloboside  (cytosol)
   Genes: ST3GAL4

14. (No3)
   0.00047081 prot_Q16842 + pmet_HMR_0812 → CMP + monosialylgalactosylgloboside  (cytosol)
   Genes: ST3GAL2

15. (arm)
   galactosylgloboside + GDP-L-fucose → pmet_HMR_0813  (cytosol)
   Genes: FUT1 or FUT2

16. (No1)
   0.039683 prot_P19526 + pmet_HMR_0813 → GDP + globo-H + H+  (cytosol)
   Genes: FUT1

17. (No2)
   0.039683 prot_Q10981 + pmet_HMR_0813 → GDP + globo-H + H+  (cytosol)
   Genes: FUT2

18. (No1)
   globoside + UDP-N-acetyl-D-galactosamine + 8.0051e-05 prot_Q8N5D6 → H+ + IV3GalNAca-Gb4Cer + UDP  (cytosol)
   Genes: GBGT1

19. (No1)
   H2O + IV3GalNAca-Gb4Cer + 1.7042e-05 prot_P17050 → globoside + N-acetylgalactosamine  (cytosol)
   Genes: NAGA

Subsystem: Glycosphingolipid biosynthesis-globo series